Type V secretion system in Dyadobacter fermentans DSM 18053

Genome GCF_000023125.1 (Bacteroidota); 1 of 4 orthologous groups present.

- TamB, Autotransporter translocation and assembly protein TamB (COG2911): DFER_RS14880 (WP_015812475.1, 1532 aa), DFER_RS15820 (WP_015812653.1, 1644 aa)
Not found in this genome: FhaC (COG2831), Hia (COG5295), EstA (COG5571)
